A KEGG organism pathway
Organism: Corynebacterium crudilactis (Prokaryotes > Bacteria > Actinomycetota > Corynebacterium)
The steps and any description are KEGG's general ones. This genome's genes are matched to them by orthology.

Reactions
L-Tyrosine <=> 3-(4-Hydroxyphenyl)pyruvate. L-Tyrosine + 2-Oxoglutarate <=> 3-(4-Hydroxyphenyl)pyruvate + L-Glutamate (R00734, EC 2.6.1.9). Catalysed by histidinol-phosphate aminotransferase: ccrud_01160, ccrud_09190.
Homogentisate => 4-Maleylacetoacetate. Homogentisate + Oxygen <=> 4-Maleylacetoacetate (R02519, EC 1.13.11.5). Catalysed by homogentisate 1,2-dioxygenase: ccrud_00470.
4-Fumarylacetoacetate => Acetoacetate + Fumarate. Acetoacetate + Fumarate <=> 4-Fumarylacetoacetate + H2O (R01364, EC 3.7.1.2). Catalysed by fumarylacetoacetase: ccrud_00480.
2,5-Dihydroxybenzoate => Maleylpyruvate. 2,5-Dihydroxybenzoate + Oxygen <=> Maleylpyruvate (R02656, EC 1.13.11.4). Catalysed by gentisate 1,2-dioxygenase: ccrud_13645.
Maleylpyruvate <=> 3-Fumarylpyruvate (R03868, EC 5.2.1.4). Catalysed by maleylpyruvate isomerase: ccrud_13635.
3-Fumarylpyruvate => Pyruvate + Fumarate. 3-Fumarylpyruvate + H2O <=> Fumarate + Pyruvate (R01085, EC 3.7.1.5). Catalysed by acylpyruvate hydrolase: ccrud_13640.
4-Hydroxyphenylacetaldehyde => 4-Hydroxyphenylethanol. 4-Hydroxyphenylethanol + NAD+ <=> 4-Hydroxyphenylacetaldehyde + NADH + H+ (R04304, EC 1.1.1.90). Catalysed by aryl-alcohol dehydrogenase: ccrud_11060.
Succinate semialdehyde => Succinate. Succinate semialdehyde + NAD+ + H2O <=> Succinate + NADH + H+ (R00713, EC 1.2.1.16). Catalysed by succinate-semialdehyde dehydrogenase / glutarate-semialdehyde dehydrogenase: gabD2 (ccrud_12230), ccrud_04205, ccrud_00255.
Succinate semialdehyde => Succinate. Succinate semialdehyde + NADP+ + H2O <=> Succinate + NADPH + H+ (R00714, EC 1.2.1.16, 1.2.1.79). Catalysed by succinate-semialdehyde dehydrogenase / glutarate-semialdehyde dehydrogenase: gabD2, ccrud_04205, ccrud_00255.
3,4-Dihydroxyphenylethyleneglycol <=> 3,4-Dihydroxymandelaldehyde. 3,4-Dihydroxyphenylethyleneglycol + NAD+ <=> 3,4-Dihydroxymandelaldehyde + NADH + H+ (R04880, EC 1.1.1.1). Catalysed by alcohol dehydrogenase, propanol-preferring: ccrud_12620.

The pathway described above: Tyrosine metabolism - Corynebacterium crudilactis
KEGG pathway ccjz00350
Class: Metabolism > Amino acid metabolism
